Organism: Utricularia gibba
Source: MapMan bin assignment (PLAZA 5.0)

Genes assigned to this bin (1):
- unitig_90.g27435

MapMan bin: Cell cycle organisation > DNA replication > initiation > replicated DNA checkpoint protein (TopBP1)
Identifier: 13.2.2.4
Parent bin: Cell cycle organisation > DNA replication > initiation
